EMBL GEMs Glutamicibacter mysorens NBRC 103060: Xylan Metabolism
Organism: Glutamicibacter mysorens NBRC 103060
4 reactions and 1 gene.
The model file names no subsystems; reactions are grouped by the subsystem or pathway that their identifiers have in BiGG, VMH, KEGG or MetaCyc, so a group may be only a fragment of its pathway.

1. Alpha-glucuronidase, de-branching xylan (GLCURS1)
   H2O + Xylan (4 backbone units, 1 glcur side chain) <-> D-Glucuronate + Xylotetraose  (cytosol)

2. Exo-xylosidase (XYLOS1)
   3 H2O + Xylotetraose <-> 4 D-Xylose  (cytosol)
   Genes: WP_066143525.1

3. Exo-xylosidase (XYLOS2)
   2 H2O + Xylotriose <-> 3 D-Xylose  (cytosol)
   Genes: WP_066143525.1

4. Exo-xylosidase (XYLOS3)
   H2O + Xylobiose <-> 2 D-Xylose  (cytosol)
   Genes: WP_066143525.1